Lipopolysaccharide Biosynthesis / Recycling in Nocardia pneumoniae NBRC 100136
Subsystem of EMBL GEMs Nocardia pneumoniae NBRC 100136, a genome-scale metabolic model of Nocardia pneumoniae NBRC 100136. It holds 4 reactions.
The model file names no subsystems; reactions are grouped by the subsystem or pathway that their identifiers have in BiGG, VMH, KEGG or MetaCyc, so a group may be only a fragment of its pathway.

reaction | equation | compartment | EC | gene rule | PMID
OGLT: Galactosyltransferase LPS O antigen biosynthesis | Undecaprenyl phosphate + UDPgalactose → UMP + Undecaprenyl-diphosphate-galactose | cytosol | - | - | -
ORLT: Rhamnosyl transferase LPS O antigen biosynthesis | DTDP-L-rhamnose + Undecaprenyl-diphosphate-galactose → DTDP + H+ + Undecaprenyl-diphosphate-galactose-rhamnose | cytosol | - | - | -
OMLT: Mannosyl transferase LPS O antigen biosynthesis | GDP-D-mannose + Undecaprenyl-diphosphate-galactose-rhamnose → GDP + H+ + Undecaprenyl-diphosphate-galactose-rhamnose-mannose | cytosol | - | - | -
OALT: Abequosyl transferase LPS O antigen biosynthesis | Undecaprenyl-diphosphate-galactose-rhamnose-mannose + CDP-abequose → CDP + H+ + Undecaprenyl diphosphate galactose-rhamnose-mannose-abequose | cytosol | - | - | -